Cyanoamino acid metabolism in unclassified Oscillospiraceae (metagenomic species pangenome msp_0552)
Subsystem of Gut microbiome atlas model msp_0552, a genome-scale metabolic model of unclassified Oscillospiraceae (metagenomic species pangenome msp_0552). It holds 5 reactions.
The model file names no subsystems; reactions are grouped by the subsystem or pathway that their identifiers have in BiGG, VMH, KEGG or MetaCyc, so a group may be only a fragment of its pathway.

- NH3 + L-Glutamate -> 2 H2O + H+ + 4-Amino-4-cyanobutanoic acid in the cytosol. gamma-Amino-gamma-cyanobutanoate aminohydrolase (EC 3.5.5.1), no gene assigned.
- H2O + (R)-Amygdalin -> D-Glucose + (R)-Prunasin in the cytosol. amygdalin beta-glucosidase (EC 3.2.1.117), no gene assigned.
- H2O + (R)-Prunasin -> D-Glucose + Mandelonitrile in the cytosol. (R)-Prunasin beta-D-glucohydrolase (EC 3.2.1.118), no gene assigned.
- NH3 + Alanine -> 2 H2O + H+ + alpha-Aminopropiononitrile in the cytosol. alpha-Aminopropiononitrile aminohydrolase (EC 3.5.5.1), no gene assigned.
- NH3 + L-Alanine -> 2 H2O + H+ + alpha-Aminopropiononitrile in the cytosol. nitrilase (EC 3.5.5.1), no gene assigned.